Organism: Micromonas commoda
Source: MapMan bin assignment (PLAZA 5.0)

Genes assigned to this bin (2):
- MCO04G377
- MCO13G389

MapMan bin: Protein biosynthesis > aminoacyl-tRNA synthetase activities > cysteine-tRNA ligase
Identifier: 17.2.5
Parent bin: Protein biosynthesis > aminoacyl-tRNA synthetase activities
